# Methane metabolism - Pedobacter aquae
KEGG pathway pej00680
Organism: Pedobacter aquae (Prokaryotes > Bacteria > Bacteroidota > Pedobacter)
Derived from the reference map by orthology, which does not show that the pathway is active here.
Class: Metabolism > Energy metabolism

Serine biosynthesis, glycerate-3P => serine (module M00020, partly present)
(1) 3-Phospho-D-glycerate => 3-Phosphonooxypyruvate. 3-Phospho-D-glycerate + NAD+ <=> 3-Phosphonooxypyruvate + NADH + H+ (R01513, EC 1.1.1.95). Catalysed by D-3-phosphoglycerate dehydrogenase / 2-oxoglutarate reductase: FYC62_14810, FYC62_15190, FYC62_07525.
(2) 3-Phosphonooxypyruvate => O-Phospho-L-serine. O-Phospho-L-serine + 2-Oxoglutarate <=> 3-Phosphonooxypyruvate + L-Glutamate (R04173, EC 2.6.1.52). Catalysed by phosphoserine aminotransferase: serC (FYC62_07530).
(3) O-Phospho-L-serine => L-Serine. Reaction R00582. No gene is listed for this step.

Further reactions
Glycine => L-Serine. 5,10-Methylenetetrahydrofolate + Glycine + H2O <=> Tetrahydrofolate + L-Serine (R00945, EC 2.1.2.1). Catalysed by glycine hydroxymethyltransferase: FYC62_11500.
2-Phospho-D-glycerate <=> Phosphoenolpyruvate. 2-Phospho-D-glycerate <=> Phosphoenolpyruvate + H2O (R00658, EC 4.2.1.11). Catalysed by enolase 1/2/3: FYC62_09855.
Phosphoenolpyruvate => Oxaloacetate. Orthophosphate + Oxaloacetate <=> H2O + Phosphoenolpyruvate + CO2 (R00345, EC 4.1.1.31). Catalysed by phosphoenolpyruvate carboxylase: FYC62_05345.
Oxaloacetate => (S)-Malate. (S)-Malate + NAD+ <=> Oxaloacetate + NADH + H+ (R00342, EC 1.1.1.37). Catalysed by malate dehydrogenase: mdh (FYC62_01650).
Coenzyme M 7-mercaptoheptanoylthreonine-phosphate heterodisulfide => Coenzyme B + Coenzyme M. Coenzyme M 7-mercaptoheptanoylthreonine-phosphate heterodisulfide + Dihydromethanophenazine <=> Coenzyme B + Coenzyme M + Methanophenazine (R04540, EC 1.8.98.1). Catalysed by heterodisulfide reductase subunit D: FYC62_09550.
Acetate <=> Acetyl-CoA. ATP + Acetate + CoA <=> AMP + Diphosphate + Acetyl-CoA (R00235, EC 6.2.1.1). Catalysed by acetyl-CoA synthetase: acs (FYC62_08755).
Phosphoenolpyruvate => (2R)-O-Phospho-3-sulfolactate. (2R)-O-Phospho-3-sulfolactate <=> Sulfite + Phosphoenolpyruvate (R07476, EC 4.4.1.19). Catalysed by phosphosulfolactate synthase: FYC62_13355.
(2R)-3-Sulfolactate => 3-Sulfopyruvate. (2R)-3-Sulfolactate + NAD+ <=> 3-Sulfopyruvate + NADH + H+ (R07136, EC 1.1.1.37). Catalysed by malate dehydrogenase: mdh.
D-Fructose 1,6-bisphosphate => D-Fructose 6-phosphate. D-Fructose 1,6-bisphosphate + H2O <=> D-Fructose 6-phosphate + Orthophosphate (R00762, EC 3.1.3.11). Catalysed by fructose-1,6-bisphosphatase I: FYC62_08165.
D-Fructose 6-phosphate => D-Fructose 1,6-bisphosphate. ATP + D-Fructose 6-phosphate <=> ADP + D-Fructose 1,6-bisphosphate (R00756, EC 2.7.1.11). Catalysed by 6-phosphofructokinase 1: pfkA (FYC62_12610), pfkA (FYC62_09240).
L-Serine => 5,10-Methylenetetrahydromethanopterin. L-Serine + 5,6,7,8-Tetrahydromethanopterin <=> 5,10-Methylenetetrahydromethanopterin + Glycine + H2O (R09099, EC 2.1.2.1). Catalysed by glycine hydroxymethyltransferase: FYC62_11500.
2-Phospho-D-glycerate <=> 3-Phospho-D-glycerate (R01518, EC 5.4.2.12). Catalysed by 2,3-bisphosphoglycerate-independent phosphoglycerate mutase: FYC62_02050.
